A KEGG organism pathway
Organism: Eupeodes corollae (Eukaryotes > Animals > Insects > Diptera)
Derived from the reference map by orthology, which does not show that the pathway is active here.

Interactions and regulation (reference wiring, genes placed by orthology)
* rad50 binds mre11.
* rad50 is linked to 129945592 [NBN] (relation type not given).

Genes
* mtSSB (129939930): single-stranded DNA-binding protein, mitochondrial [K03111]
* rad50 (129941355): DNA repair protein RAD50 [K10866; EC 3.6.-.-]
* mre11 (129947360): double-strand break repair protein MRE11 [K10865]
* 129945592: nibrin [K10867]
* tefu (129944641): serine/threonine-protein kinase ATM [K04728; EC 2.7.11.1]
* mus101 (129945805): DNA topoisomerase 2-binding protein 1-A [K10728]
* RpA-70 (129941733): replication protein A 70 kDa DNA-binding subunit [K07466]
* RPA2 (129942698): replication protein A 32 kDa subunit [K10739]
* RPA3 (129949758): uncharacterized protein LOC129949758 [K10740]
* spn-A (129939179): DNA repair protein RAD51 homolog 1 [K04482]
* 129941539: DNA repair protein RAD51 homolog 3 [K10870]
* Rad51D (129950870): DNA repair protein RAD51 homolog 4 [K10871]
* 129939547: DNA repair protein XRCC3 [K10880]
* okr (129947848): DNA repair and recombination protein RAD54-like [K10875; EC 5.6.2.-]
* 129947931: DNA repair and recombination protein RAD54B-like [K10877; EC 5.6.2.-]
* PolD1 (129938457): DNA polymerase delta catalytic subunit [K02327; EC 2.7.7.7]
* PolD2 (129945006): DNA polymerase delta subunit 2 [K02328]
* PolD3 (129948606): DNA polymerase delta subunit 3 [K03504]
* Blm (129940674): recQ-like DNA helicase Blm isoform X1 [K10901; EC 5.6.2.4]
* Top3beta (129946184): DNA topoisomerase 3-beta [K03165; EC 5.6.2.1]
* Top3alpha (129952063): DNA topoisomerase 3-alpha isoform X1 [K03165; EC 5.6.2.1]
* mus81 (129950297): crossover junction endonuclease MUS81 [K08991; EC 3.1.22.-]
* mms4 (129939630): crossover junction endonuclease EME1 [K10882; EC 3.1.22.-]

The pathway described above: Homologous recombination - Eupeodes corollae
KEGG pathway ecoe03440
Class: Genetic Information Processing > Replication and repair
